Organism: Sphingomonas trueperi. Proteins placed by automatic annotation (unreviewed entries).

Sub-pathway: 5,6,7,8-tetrahydrofolate from 7,8-dihydrofolate
Step 1 of 1: dihydrofolate reductase (EC 1.5.1.3). Genes: GGR89_001095 (A0A7X6BC23)
  (6S)-5,6,7,8-tetrahydrofolate + NADP(+) = 7,8-dihydrofolate + NADPH + H(+) [RHEA:15009]

Not placed at a step:
Other members. Genes: GGR89_001940 (A0A7X5Y0Q1)

Pathway: tetrahydrofolate biosynthesis (cofactor biosynthesis) in Sphingomonas trueperi.
